Kiaa0930
Organism: Rattus norvegicus (translated from human by orthology)
Identifier: Q4G008
Protein name: Uncharacterized protein KIAA0930 homolog

Regulation collected from pathway and interaction resources:
Binding partners, no direction known: A0A8I5ZSP3 [HINT, IntAct; PMID 33961781, 35271311, 36931259]; A6ISX9 [IntAct, SPIKE; PMID 15778465, 36931259]; Sfnl1 [IntAct, SPIKE; PMID 15778465, 36931259]; Ywhab [DOMINO, HINT, HPRD, IntAct, SPIKE; PMID 15324660, 17353931, 24255178, 33961781, 35271311, 36931259, 17145710]; Ywhag [DOMINO, HINT, HPRD, IntAct, SPIKE; PMID 15324660, 17353931, 33961781, 35271311, 36931259, 17145710]; Ywhaq [HINT, IntAct, SPIKE; PMID 17353931, 33961781, 36931259, 17145710]; Ywhaz [HINT, HPRD, IntAct, SPIKE; PMID 17353931, 33961781, 35271311, 15324660, 17145710]